Organism: Paraliobacillus ryukyuensis. Proteins placed by automatic annotation (unreviewed entries).

Sub-pathway: CoA from (R)-pantothenate
Step 1 of 5: pantothenate kinase (EC 2.7.1.33). Genes: coaX (DES48_1208, A0A366DM56)
  (R)-pantothenate + ATP = (R)-4'-phosphopantothenate + ADP + H(+) [RHEA:16373]
Step 3 of 5: phosphopantothenoylcysteine decarboxylase (EC 4.1.1.36); phosphopantothenate--cysteine ligase (CTP) (EC 6.3.2.5). Genes: coaBC (DES48_101593, A0A366EK33)
  N-[(R)-4-phosphopantothenoyl]-L-cysteine + H(+) = (R)-4'-phosphopantetheine + CO2 [RHEA:16793]
  (R)-4'-phosphopantothenate + L-cysteine + CTP = N-[(R)-4-phosphopantothenoyl]-L-cysteine + CMP + diphosphate + H(+) [RHEA:19397]
Step 4 of 5: pantetheine-phosphate adenylyltransferase (EC 2.7.7.3). Genes: coaD (DES48_101656, A0A366EK95)
  (R)-4'-phosphopantetheine + ATP + H(+) = 3'-dephospho-CoA + diphosphate [RHEA:19801]
Step 5 of 5: dephospho-CoA kinase (EC 2.7.1.24). Genes: coaE (DES48_10483, A0A366ED39)
  3'-dephospho-CoA + ATP = ADP + CoA + H(+) [RHEA:18245]

Pathway: coenzyme A biosynthesis (cofactor biosynthesis) in Paraliobacillus ryukyuensis.
